Carbohydrate-active enzymes of one genome, by CAZy family (locus or protein name [GenBank protein]).
Glycoside Hydrolases (GH) in 5 proteins; GlycosylTransferases (GT) in 21 proteins; Carbohydrate Esterases (CE) in 3 proteins; Carbohydrate-Binding Modules (CBM) in 3 proteins

GH73 (1): ACEUYV_02790 [XWJ83447.1]
GH77 (1): ACEUYV_08185 (MalQ) [XWJ82462.1]
GH191 (1): ACEUYV_05775 [XWJ84021.1]
GT2 (4): ACEUYV_03930 [XWJ83668.1]; ACEUYV_03925 [XWJ83667.1]; ACEUYV_02240 [XWJ83350.1]; ACEUYV_03945 [XWJ83671.1]
GT4 (2): ACEUYV_03920 [XWJ83666.1]; ACEUYV_03935 [XWJ83669.1]
GT5 (1): ACEUYV_06825 [XWJ82208.1]
GT9 (5): ACEUYV_02260 [XWJ83354.1]; ACEUYV_02245 [XWJ83351.1]; ACEUYV_08420 [XWJ82506.1]; ACEUYV_03895 [XWJ83661.1]; ACEUYV_02250 [XWJ83352.1]
GT19 (1): ACEUYV_08375 (LpxB) [XWJ82498.1]
GT28 (1): ACEUYV_02475 (MurG) [XWJ83394.1]
GT30 (1): ACEUYV_06880 [XWJ82219.1]
GT35 (1): ACEUYV_06805 [XWJ82204.1]
GT51 (1): ACEUYV_07285 [XWJ82291.1]
GT100 (1): ACEUYV_03940 [XWJ83670.1]
GT104 (1): ACEUYV_04590 (EarP) [XWJ83792.1]
GT119 (2): ACEUYV_03215 [XWJ83531.1]; ACEUYV_02875 (RodA) [XWJ83464.1]
CE4 (1): ACEUYV_03910 [XWJ83664.1]
CE9 (1): ACEUYV_08025 (NagA) [XWJ82433.1]
CE11 (1): ACEUYV_08395 (LpxC) (fragment) [XWJ82502.1]
CBM48+GH13 (2): ACEUYV_06855 [XWJ82214.1]; ACEUYV_06810 (GlgB) [XWJ82205.1]
CBM50+CBM50 (1): ACEUYV_03750 [XWJ83633.1]

Together, these records describe Fusobacterium necrophorum subsp. funduliforme 453.